Organism: Pseudorhizobium flavum. Proteins placed by automatic annotation (unreviewed entries).

Member: anhydro-N-acetylmuramic acid kinase (EC 2.7.1.170). Genes: anmK (HNQ75_000861, A0A7W9YV22)
  1,6-anhydro-N-acetyl-beta-muramate + ATP + H2O = N-acetyl-D-muramate 6-phosphate + ADP + H(+) [RHEA:24952]

Pathway: peptidoglycan recycling (cell wall biogenesis) in Pseudorhizobium flavum.
